Transport, Outer Membrane Porin in Nocardia jiangxiensis NBRC 101359
Subsystem of EMBL GEMs Nocardia jiangxiensis NBRC 101359, a genome-scale metabolic model of Nocardia jiangxiensis NBRC 101359. It holds 66 reactions and 1 gene.
The model file names no subsystems; reactions are grouped by the subsystem or pathway that their identifiers have in BiGG, VMH, KEGG or MetaCyc, so a group may be only a fragment of its pathway.

- 3 Hydroxyphenylacetic acid [extracellular space] <=> 3 Hydroxyphenylacetic acid [periplasm]. 3 hydroxyphenylacetic acid transport via diffusion extracellular to periplasm, encoded by WP_040817145.1.
- 2-Oxoglutarate [extracellular space] <=> 2-Oxoglutarate [periplasm]. Alpha-ketoglutarate transport via diffusion (extracellular to periplasm), no gene assigned.
- Allantoin [extracellular space] <=> Allantoin [periplasm]. Allantoin transport via diffusion (extracellular to periplasm), no gene assigned.
- AMP [extracellular space] <=> AMP [periplasm]. AMP transport via diffusion (extracellular to periplasm), no gene assigned.
- N-Acetyl-D-glucosamine(anhydrous)N-Acetylmuramic acid [extracellular space] <=> N-Acetyl-D-glucosamine(anhydrous)N-Acetylmuramic acid [periplasm]. GlcNAc-anhMurNAc transport via diffusion (extracellular to periplasm), no gene assigned.
- L-Arabinose [extracellular space] <=> L-Arabinose [periplasm]. L-arabinose transport via diffusion (extracellular to periplasm), no gene assigned.
- Arsenite [extracellular space] <=> Arsenite [periplasm]. Arsenite transport via diffusion (extracellular to periplasm), no gene assigned.
- L-Aspartate [extracellular space] <=> L-Aspartate [periplasm]. L-aspartate transport via diffusion (extracellular to periplasm), no gene assigned.
- Butanesulfonate [extracellular space] <=> Butanesulfonate [periplasm]. Butanesulfonate transport via diffusion (extracellular to periplasm), no gene assigned.
- Calcium [extracellular space] <=> Calcium [periplasm]. Calcium (Ca+2) transport via diffusion (extracellular to periplasm) (EC 3.6.3.8), no gene assigned.
- Cadmium [extracellular space] <=> Cadmium [periplasm]. Cadmium (Cd+2) transport via diffusion (extracellular to periplasm), no gene assigned.
- Cys-Gly [extracellular space] <=> Cys-Gly [periplasm]. L-Cysteinylglycine transport via diffusion (extracellular to periplasm), no gene assigned.
- Choline [extracellular space] <=> Choline [periplasm]. Choline transport via diffusion (extracellular to periplasm), no gene assigned.
- Cellobiose [extracellular space] <=> Cellobiose [periplasm]. Cellobiose transport transport via diffusion extracellular to periplasm, encoded by WP_040817145.1.
- Cellobiose [periplasm] => Cellobiose [cytosol]. Cellobiose transport via permease, no gene assigned.
- CMP [extracellular space] <=> CMP [periplasm]. CMP transport via diffusion (extracellular to periplasm), no gene assigned.
- L-Carnitine [extracellular space] <=> L-Carnitine [periplasm]. L-carnitine transport via diffusion (extracellular to periplasm), no gene assigned.
- Cu+ [extracellular space] <=> Cu+ [periplasm]. Copper (Cu+1) transport via diffusion (extracellular to periplasm), no gene assigned.
- D-Alanine [extracellular space] <=> D-Alanine [periplasm]. D-Alanine transport via diffusion (extracellular to periplasm), no gene assigned.
- DAMP [extracellular space] <=> DAMP [periplasm]. DAMP transport via diffusion (extracellular to periplasm), no gene assigned.
- D Arabinose [extracellular space] <=> D Arabinose [periplasm]. D-arabinose transport via diffusion (extracellular to periplasm), encoded by WP_040817145.1.
- Decanoate (n-C10:0) [extracellular space] <=> Decanoate (n-C10:0) [periplasm]. Decanoate transport via diffusion (extracellular to periplasm), no gene assigned.
- DCMP [extracellular space] <=> DCMP [periplasm]. DCMP transport via diffusion (extracellular to periplasm), no gene assigned.
- DGMP [extracellular space] <=> DGMP [periplasm]. DGMP transport via diffusion (extracellular to periplasm), no gene assigned.
- Deoxyguanosine [extracellular space] <=> Deoxyguanosine [periplasm]. Deoxyguanosine transport via diffusion (extracellular to periplasm), no gene assigned.
- DTMP [extracellular space] <=> DTMP [periplasm]. DTMP transport via diffusion (extracellular to periplasm), no gene assigned.
- Ethanesulfonate [extracellular space] <=> Ethanesulfonate [periplasm]. Ethanesulfonate transport via diffusion (extracellular to periplasm), no gene assigned.
- Fe2+ [extracellular space] <=> Fe2+ [periplasm]. Iron (II) transport via diffusion (extracellular to periplasm), no gene assigned.
- Fumarate [extracellular space] <=> Fumarate [periplasm]. Fumarate transport via diffusion (extracellular to periplasm), no gene assigned.
- Glycerophosphoglycerol [extracellular space] <=> Glycerophosphoglycerol [periplasm]. Glycerophoglycerol transport via diffusion (extracellular to periplasm), no gene assigned.
- L-Galactonate [extracellular space] <=> L-Galactonate [periplasm]. L-galactonate transport via diffusion (extracellular to periplasm), no gene assigned.
- D-Galactarate [extracellular space] <=> D-Galactarate [periplasm]. D-galactarte transport via diffusion (extracellular to periplasm), no gene assigned.
- D-Glucarate [extracellular space] <=> D-Glucarate [periplasm]. D-glucarate transport via diffusion (extracellular to periplasm), no gene assigned.
- Glycine betaine [extracellular space] <=> Glycine betaine [periplasm]. Glycine betaine transport via diffusion (extracellular to periplasm), no gene assigned.
- (R)-Glycerate [extracellular space] <=> (R)-Glycerate [periplasm]. D-glycerate transport via diffusion (extracellular to periplasm), no gene assigned.
- GMP [extracellular space] <=> GMP [periplasm]. GMP transport via diffusion (extracellular to periplasm), no gene assigned.
- Guanosine [extracellular space] <=> Guanosine [periplasm]. Guanosine transport via diffusion (extracellular to periplasm), no gene assigned.
- Reduced glutathione [extracellular space] <=> Reduced glutathione [periplasm]. Glutathione transport via diffusion (extracellular to periplasm), no gene assigned.
- H2O [extracellular space] <=> H2O [periplasm]. H2O transport via diffusion (extracellular to periplasm), spontaneous (no gene).
- L-Histidine [extracellular space] <=> L-Histidine [periplasm]. L-histidine transport via diffusion (extracellular to periplasm), no gene assigned.
- L-Isoleucine [extracellular space] <=> L-Isoleucine [periplasm]. L-isoleucine transport via diffusion (extracellular to periplasm), no gene assigned.
- IMP [extracellular space] <=> IMP [periplasm]. IMP transport via diffusion (extracellular to periplasm), no gene assigned.
- Myo-Inositol [extracellular space] <=> Myo-Inositol [periplasm]. Inositol transport via diffusion (extracellular to periplasm), no gene assigned.
- Isethionic acid [extracellular space] <=> Isethionic acid [periplasm]. Isethionate transport via diffusion (extracellular to periplasm), no gene assigned.
- L-Leucine [extracellular space] <=> L-Leucine [periplasm]. L-leucine transport via diffusion (extracellular to periplasm), no gene assigned.
- D-Malate [extracellular space] <=> D-Malate [periplasm]. D-Malate transport via diffusion (extracellular to periplasm), no gene assigned.
- Magnesium [extracellular space] <=> Magnesium [periplasm]. Magnesium (Mg+2) transport via diffusion (extracellular to periplasm), no gene assigned.
- Nitrous oxide [extracellular space] <=> Nitrous oxide [periplasm]. Nitrious oxide transport via diffusion (extracellular to periplasm), no gene assigned.
- Ammonium [extracellular space] <=> Ammonium [periplasm]. Ammonia transport via diffusion (extracellular to periplasm), spontaneous (no gene).
- Nickel [extracellular space] <=> Nickel [periplasm]. Nickel transport via diffusion (extracellular to periplasm), no gene assigned.
- Oxaloacetate [extracellular space] <=> Oxaloacetate [periplasm]. Oxaloacetate transport via diffusion extracellular to periplasm (EC 5.3.2.2), no gene assigned.
- Octanoate (n-C8:0) [extracellular space] <=> Octanoate (n-C8:0) [periplasm]. Octanoate transport via diffusion (extracellular to periplasm), no gene assigned.
- Orotate [extracellular space] <=> Orotate [periplasm]. Orotate transport via diffusion (extracellular to periplasm), no gene assigned.
- Propionate (n-C3:0) [extracellular space] <=> Propionate (n-C3:0) [periplasm]. Propionate transport via diffusion, no gene assigned.
- L-Prolinylglycine [extracellular space] <=> L-Prolinylglycine [periplasm]. L-Prolinylglycine transport via diffusion (extracellular to periplasm), no gene assigned.
- Putrescine [extracellular space] <=> Putrescine [periplasm]. Putrescine transport via diffusion (extracellular to periplasm), no gene assigned.
- D-Ribose [extracellular space] <=> D-Ribose [periplasm]. Ribose transport via diffusion (extracellular to periplasm), no gene assigned.
- Shikimate [extracellular space] <=> Shikimate [periplasm]. Shikimate transport via diffusion (extracellular to periplasm), no gene assigned.
- Succinate [extracellular space] <=> Succinate [periplasm]. Succinate transport via diffusion (extracellular to periplasm), no gene assigned.
- Sulfoacetate [extracellular space] <=> Sulfoacetate [periplasm]. Sulfoaceate transport via diffusion (extracellular to periplasm), no gene assigned.
- D-tartrate [extracellular space] <=> D-tartrate [periplasm]. D-tartrate transport via diffusion (extracellular to periplasm), no gene assigned.
- Thymidine [extracellular space] <=> Thymidine [periplasm]. Thymidine transport via diffusion (extracellular to periplasm), no gene assigned.
- UMP [extracellular space] <=> UMP [periplasm]. UMP transport via diffusion (extracellular to periplasm), no gene assigned.
- L-Valine [extracellular space] <=> L-Valine [periplasm]. L-valine transport via diffusion (extracellular to periplasm), no gene assigned.
- Xanthosine 5'-phosphate [extracellular space] <=> Xanthosine 5'-phosphate [periplasm]. XMP transport via diffusion (extracellular to periplasm), no gene assigned.
- Xanthosine [extracellular space] <=> Xanthosine [periplasm]. Xanthosine transport via diffusion (extracellular to periplasm), no gene assigned.